A KEGG organism pathway
Organism: Glycocaulis abyssi (Prokaryotes > Bacteria > Alphaproteobacteria > Glycocaulis)
Genes are placed on KEGG's reference pathway by orthology. The organism may not use every step.
Only part of this genome's gene assignments is listed here.

Reaction sequence 1 (genes listed for only part of it)
1) 2-Oxoglutarate + Enzyme N6-(lipoyl)lysine => [Dihydrolipoyllysine-residue succinyltransferase] S-succinyldihydrolipoyllysine. Reaction R00621 then R03316 or R01700.
2) [Dihydrolipoyllysine-residue succinyltransferase] S-succinyldihydrolipoyllysine <=> Succinyl-CoA + Enzyme N6-(dihydrolipoyl)lysine. Succinyl-CoA + Enzyme N6-(dihydrolipoyl)lysine <=> CoA + [Dihydrolipoyllysine-residue succinyltransferase] S-succinyldihydrolipoyllysine (R02570, EC 2.3.1.61). Catalysed by 2-oxoglutarate dehydrogenase E2 component (dihydrolipoamide succinyltransferase): odhB (AB6B38_10365).
3) Enzyme N6-(dihydrolipoyl)lysine <=> Enzyme N6-(lipoyl)lysine. Enzyme N6-(dihydrolipoyl)lysine + NAD+ <=> Enzyme N6-(lipoyl)lysine + NADH + H+ (R07618, EC 1.8.1.4). Catalysed by dihydrolipoyl dehydrogenase: lpdA (AB6B38_03740), lpdA (AB6B38_09225), lpdA (AB6B38_10375).
4) Succinyl-CoA <=> Succinate. ATP + Succinate + CoA <=> ADP + Orthophosphate + Succinyl-CoA (R00405, EC 6.2.1.5). Catalysed by succinyl-CoA synthetase alpha subunit: sucD (AB6B38_10345); succinyl-CoA synthetase beta subunit: sucC (AB6B38_10325).
5) Succinate <=> Fumarate. Quinone + Succinate <=> Hydroquinone + Fumarate (R02164, EC 1.3.5.1). Catalysed by succinate dehydrogenase flavoprotein subunit: sdhA (AB6B38_08790); succinate dehydrogenase cytochrome b subunit: sdhC (AB6B38_08800); succinate dehydrogenase membrane anchor subunit: sdhD (AB6B38_08795).
6) Fumarate <=> (S)-Malate. (S)-Malate <=> Fumarate + H2O (R01082, EC 4.2.1.2). Catalysed by fumarate hydratase, class II: fumC (AB6B38_05530).
7) (S)-Malate <=> Oxaloacetate. (S)-Malate + NAD+ <=> Oxaloacetate + NADH + H+ (R00342, EC 1.1.1.37). Catalysed by malate dehydrogenase: mdh (AB6B38_11085).

Reaction sequence 2
1) Oxaloacetate + Acetyl-CoA <=> Citrate. Citrate + CoA <=> Acetyl-CoA + H2O + Oxaloacetate (R00351, EC 2.3.3.1). Catalysed by citrate synthase: gltA (AB6B38_03620).
2) Citrate <=> Isocitrate. Citrate <=> cis-Aconitate + H2O (R01325, EC 4.2.1.3). Catalysed by aconitate hydratase A / 2-methylisocitrate dehydratase: acnA (AB6B38_10635). Then: Isocitrate <=> cis-Aconitate + H2O (R01900, EC 4.2.1.3). Catalysed by aconitate hydratase A / 2-methylisocitrate dehydratase: acnA. Alternatively: Citrate <=> Isocitrate (R01324, EC 4.2.1.3). Catalysed by aconitate hydratase A / 2-methylisocitrate dehydratase: acnA.
3) Isocitrate => 2-Oxoglutarate. Isocitrate + NADP+ <=> Oxalosuccinate + NADPH + H+ (R01899, EC 1.1.1.42). Catalysed by isocitrate dehydrogenase: AB6B38_06655. Then: Oxalosuccinate <=> 2-Oxoglutarate + CO2 (R00268, EC 1.1.1.42). Catalysed by isocitrate dehydrogenase: AB6B38_06655. Alternatively: Isocitrate + NADP+ <=> 2-Oxoglutarate + CO2 + NADPH + H+ (R00267, EC 1.1.1.42). Catalysed by isocitrate dehydrogenase: AB6B38_06655.

Further reactions
* Pyruvate + Thiamin diphosphate => 2-(alpha-Hydroxyethyl)thiamine diphosphate. Pyruvate + Thiamin diphosphate <=> 2-(alpha-Hydroxyethyl)thiamine diphosphate + CO2 (R00014, EC 1.2.4.1). Catalysed by pyruvate dehydrogenase E1 component subunit alpha: pdhA (AB6B38_03710).
* 2-(alpha-Hydroxyethyl)thiamine diphosphate + Enzyme N6-(lipoyl)lysine <=> [Dihydrolipoyllysine-residue acetyltransferase] S-acetyldihydrolipoyllysine + Thiamin diphosphate (R03270, EC 1.2.4.1). Catalysed by pyruvate dehydrogenase E1 component subunit alpha: pdhA.
* [Dihydrolipoyllysine-residue acetyltransferase] S-acetyldihydrolipoyllysine <=> Acetyl-CoA + Enzyme N6-(dihydrolipoyl)lysine. Acetyl-CoA + Enzyme N6-(dihydrolipoyl)lysine <=> CoA + [Dihydrolipoyllysine-residue acetyltransferase] S-acetyldihydrolipoyllysine (R02569, EC 2.3.1.12). Catalysed by pyruvate dehydrogenase E2 component (dihydrolipoyllysine-residue acetyltransferase): AB6B38_03730.

This pathway is Citrate cycle (TCA cycle) - Glycocaulis abyssi.
KEGG pathway gaby00020
Class: Metabolism > Carbohydrate metabolism

Modules complete in this genome
* Citrate cycle, first carbon oxidation, oxaloacetate => 2-oxoglutarate (M00010)
* Citrate cycle, second carbon oxidation, 2-oxoglutarate => oxaloacetate (M00011)
* Gluconeogenesis, oxaloacetate => fructose-6P (M00003)
